EMBL GEMs Richelia intracellularis HH01: Glycerophospholipid metabolism
Organism: Richelia intracellularis HH01
71 reactions and 10 genes.
The model file names no subsystems; reactions are grouped by the subsystem or pathway that their identifiers have in BiGG, VMH, KEGG or MetaCyc, so a group may be only a fragment of its pathway.

reaction | equation | compartment | EC | gene rule | PMID
ACPPAT120: Acyl-(acyl carrier protein):phosphate acyltransferase (C12:0) | Dodecanoyl-ACP (n-C12:0ACP) + H+ + Phosphate → Acyl carrier protein + Dodecanoly-phosphate (n-C12:0) | cytosol | - | WP_008234190.1 | -
APH120: Acylphosphatase (C12:0) | Dodecanoly-phosphate (n-C12:0) + H2O → Dodecanoate (n-C12:0) + 2 H+ + Phosphate | cytosol | - | - | -
2AGPEAT120: 2-acyl-glycerophospho-ethanolamine acyltransferase (n-C12:0) | 2-Acyl-sn-glycero-3-phosphoethanolamine (n-C12:0) + ATP + Dodecanoate (n-C12:0) → AMP + Phosphatidylethanolamine (didodecanoyl, n-C12:0) + Diphosphate | cytosol | - | WP_008231414.1 | -
ACPPAT140: Acyl-(acyl carrier protein):phosphate acyltransferase (C14:0) | H+ + Myristoyl-ACP (n-C14:0ACP) + Phosphate → Acyl carrier protein + Tetradecanoyl-phosphate (n-C14:0) | cytosol | - | WP_008234190.1 | -
APH140: Acylphosphatase (C14:0) | H2O + Tetradecanoyl-phosphate (n-C14:0) → 2 H+ + Phosphate + Tetradecanoate (n-C14:0) | cytosol | - | - | -
2AGPEAT140: 2-acyl-glycerophospho-ethanolamine acyltransferase (n-C14:0) | 2-Acyl-sn-glycero-3-phosphoethanolamine (n-C14:0) + ATP + Tetradecanoate (n-C14:0) → AMP + Phosphatidylethanolamine (ditetradecanoyl, n-C14:0) + Diphosphate | cytosol | - | WP_008231414.1 | -
ACPPAT141: Acyl-(acyl carrier protein):phosphate acyltransferase (C14:1) | H+ + Phosphate + Cis-tetradec-7-enoyl-[acyl-carrier protein] (n-C14:1) → Acyl carrier protein + Tetradecanoyl-phosphate (n-C14:1) | cytosol | - | WP_008234190.1 | -
APH141: Acylphosphatase (C14:1) | H2O + Tetradecanoyl-phosphate (n-C14:1) → 2 H+ + Phosphate + Tetradecenoate (n-C14:1) | cytosol | - | - | -
2AGPEAT141: 2-acyl-glycerophospho-ethanolamine acyltransferase (n-C14:1) | 2-Acyl-sn-glycero-3-phosphoethanolamine (n-C14:1) + ATP + Tetradecenoate (n-C14:1) → AMP + Phosphatidylethanolamine (ditetradec-7-enoyl, n-C14:1) + Diphosphate | cytosol | - | WP_008231414.1 | -
ACPPAT160: Acyl-(acyl carrier protein):phosphate acyltransferase (C16:0) | H+ + Palmitoyl-ACP (n-C16:0ACP) + Phosphate → Acyl carrier protein + Hexadecanoyl-phosphate (n-C16:0) | cytosol | - | WP_008234190.1 | -
APH160: Acylphosphatase (C16:0) | H2O + Hexadecanoyl-phosphate (n-C16:0) → 2 H+ + Hexadecanoate (n-C16:0) + Phosphate | cytosol | - | - | -
2AGPEAT160: 2-acyl-glycerophospho-ethanolamine acyltransferase (n-C16:0) | 2-Acyl-sn-glycero-3-phosphoethanolamine (n-C16:0) + ATP + Hexadecanoate (n-C16:0) → AMP + Phosphatidylethanolamine (dihexadecanoyl, n-C16:0) + Diphosphate | cytosol | 2.3.1.40 | WP_008231414.1 | -
2AGPGAT160: 2-acyl-glycerophospho-glycerol acyltransferase (n-C16:0) | 2-Acyl-sn-glycero-3-phosphoglycerol (n-C16:0) + ATP + Hexadecanoate (n-C16:0) → AMP + Phosphatidylglycerol (dihexadecanoyl, n-C16:0) + Diphosphate | cytosol | - | WP_008231414.1 | -
ACPPAT161: Acyl-(acyl carrier protein):phosphate acyltransferase (C16:1) | H+ + Cis-hexadec-9-enoyl-[acyl-carrier protein] (n-C16:1) + Phosphate → Acyl carrier protein + Hexadecanoyl-phosphate (n-C16:1) | cytosol | - | WP_008234190.1 | -
APH161: Acylphosphatase (C16:1) | H2O + Hexadecanoyl-phosphate (n-C16:1) → 2 H+ + Hexadecenoate (n-C16:1) + Phosphate | cytosol | - | - | -
2AGPEAT161: 2-acyl-glycerophospho-ethanolamine acyltransferase (n-C16:1) | 2-Acyl-sn-glycero-3-phosphoethanolamine (n-C16:1) + ATP + Hexadecenoate (n-C16:1) → AMP + Phosphatidylethanolamine (dihexadec-9enoyl, n-C16:1) + Diphosphate | cytosol | - | WP_008231414.1 | -
ACPPAT180: Acyl-(acyl carrier protein):phosphate acyltransferase (C18:0) | H+ + Octadecanoyl-ACP (n-C18:0ACP) + Phosphate → Acyl carrier protein + Octadecanoyl-phosphate (n-C18:0) | cytosol | - | WP_008234190.1 | -
APH180: Acylphosphatase (C18:0) | H2O + Octadecanoyl-phosphate (n-C18:0) → 2 H+ + Octadecanoate (n-C18:0) + Phosphate | cytosol | - | - | -
2AGPEAT180: 2-acyl-glycerophospho-ethanolamine acyltransferase (n-C18:0) | 2-Acyl-sn-glycero-3-phosphoethanolamine (n-C18:0) + ATP + Octadecanoate (n-C18:0) → AMP + Phosphatidylethanolamine (dioctadecanoyl, n-C18:0) + Diphosphate | cytosol | 2.3.1.40 | WP_008231414.1 | -
ACPPAT181: Acyl-(acyl carrier protein):phosphate acyltransferase (C18:1) | H+ + Cis-octadec-11-enoyl-[acyl-carrier protein] (n-C18:1) + Phosphate → Acyl carrier protein + Octadecanoyl-phosphate (n-C18:1) | cytosol | - | WP_008234190.1 | -
APG3PAT181: Acyl-phosphate:glycerol-3-phosphate acyltransferase (C18:1) | Glycerol 3-phosphate + Octadecanoyl-phosphate (n-C18:1) → 1-octadec-11-enoyl-sn-glycerol 3-phosphate + H+ + Phosphate | cytosol | - | - | -
AGPAT181: 1-octadec-7-enoyl-sn-glycerol 3-phosphate O-acyltransferase (n-C18:1) | 1-octadec-11-enoyl-sn-glycerol 3-phosphate + Cis-octadec-11-enoyl-[acyl-carrier protein] (n-C18:1) → Acyl carrier protein + 1,2-dioctadec-11-enoyl-sn-glycerol 3-phosphate | cytosol | 2.3.1.51 | WP_008234196.1 or WP_044259789.1 | -
DASYN181: CDP-diacylglycerol synthetase (n-C18:1) | CTP + H+ + 1,2-dioctadec-11-enoyl-sn-glycerol 3-phosphate → CDP-1,2-dioctadec-11-enoylglycerol + Diphosphate | cytosol | 2.7.7.41 | WP_008234034.1 | -
PGSA181: Phosphatidylglycerol synthase (n-C18:1) | CDP-1,2-dioctadec-11-enoylglycerol + Glycerol 3-phosphate → CMP + H+ + Phosphatidylglycerophosphate (dioctadec-11-enoyl, n-C18:1) | cytosol | 2.7.8.5 | WP_008235023.1 | -
PGPP181: Phosphatidylglycerol phosphate phosphatase (n-C18:1) | H2O + Phosphatidylglycerophosphate (dioctadec-11-enoyl, n-C18:1) → Phosphatidylglycerol (dioctadec-11-enoyl, n-C18:1) + Phosphate | cytosol | 3.1.3.27 | - | -
DAGK160: Diacylglycerol kinase (n-C16:0) | 1,2-Diacyl-sn-glycerol (dihexadecanoyl, n-C16:0) + ATP → ADP + H+ + 1,2-dihexadecanoyl-sn-glycerol 3-phosphate | cytosol | 2.7.1.107 | WP_008233194.1 | -
DASYN160: CDP-diacylglycerol synthetase (n-C16:0) | CTP + H+ + 1,2-dihexadecanoyl-sn-glycerol 3-phosphate → CDP-1,2-dihexadecanoylglycerol + Diphosphate | cytosol | 2.7.7.41 | WP_008234034.1 | -
PGSA160: Phosphatidylglycerol synthase (n-C16:0) | CDP-1,2-dihexadecanoylglycerol + Glycerol 3-phosphate → CMP + H+ + Phosphatidylglycerophosphate (dihexadecanoyl, n-C16:0) | cytosol | 2.7.8.5 | WP_008235023.1 | -
LPLIPAL2A120: Lysophospholipase L2 (2-acylglycerophosphotidate, n-C12:0) | 2-dodecanoyl-sn-glycerol 3-phosphate + H2O → Dodecanoate (n-C12:0) + Glycerol 3-phosphate + 2 H+ | cytosol | 3.1.1.5 | WP_008236036.1 | -
G3PAT120: Glycerol-3-phosphate acyltransferase (C12:0) | Dodecanoyl-ACP (n-C12:0ACP) + Glycerol 3-phosphate → 1-dodecanoyl-sn-glycerol 3-phosphate + Acyl carrier protein | cytosol | 2.3.1.15 | WP_008234190.1 | -
AGPAT120: 1-tetradecanoyl-sn-glycerol 3-phosphate O-acyltransferase (n-C12:0) | 1-dodecanoyl-sn-glycerol 3-phosphate + Dodecanoyl-ACP (n-C12:0ACP) → Acyl carrier protein + 1,2-didodecanoyl-sn-glycerol 3-phosphate | cytosol | 2.3.1.51 | WP_044259789.1 | -
G3PAT140: Glycerol-3-phosphate acyltransferase (C14:0) | Glycerol 3-phosphate + Myristoyl-ACP (n-C14:0ACP) → 1-tetradecanoyl-sn-glycerol 3-phosphate + Acyl carrier protein | cytosol | 2.3.1.15 | WP_008234190.1 | -
AGPAT140: 1-tetradecanoyl-sn-glycerol 3-phosphate O-acyltransferase (n-C14:0) | 1-tetradecanoyl-sn-glycerol 3-phosphate + Myristoyl-ACP (n-C14:0ACP) → Acyl carrier protein + 1,2-ditetradecanoyl-sn-glycerol 3-phosphate | cytosol | 2.3.1.51 | WP_044259789.1 | -
G3PAT160: Glycerol-3-phosphate acyltransferase (C16:0) | Glycerol 3-phosphate + Palmitoyl-ACP (n-C16:0ACP) → 1-hexadecanoyl-sn-glycerol 3-phosphate + Acyl carrier protein | cytosol | 2.3.1.15 | WP_008234190.1 or WP_044304903.1 | -
AGPAT160: 1-hexadecanoyl-sn-glycerol 3-phosphate O-acyltransferase (n-C16:0) | 1-hexadecanoyl-sn-glycerol 3-phosphate + Palmitoyl-ACP (n-C16:0ACP) → Acyl carrier protein + 1,2-dihexadecanoyl-sn-glycerol 3-phosphate | cytosol | 2.3.1.51 | WP_008234196.1 or WP_044259789.1 | -
G3PAT161: Glycerol-3-phosphate acyltransferase (C16:1) | Glycerol 3-phosphate + Cis-hexadec-9-enoyl-[acyl-carrier protein] (n-C16:1) → 1-hexadec-9-enoyl-sn-glycerol 3-phosphate + Acyl carrier protein | cytosol | 2.3.1.15 | WP_008234190.1 or WP_044304903.1 | -
AGPAT161: 1-hexadec-7-enoyl-sn-glycerol 3-phosphate O-acyltransferase (n-C16:1) | 1-hexadec-9-enoyl-sn-glycerol 3-phosphate + Cis-hexadec-9-enoyl-[acyl-carrier protein] (n-C16:1) → Acyl carrier protein + 1,2-dihexadec-9-enoyl-sn-glycerol 3-phosphate | cytosol | 2.3.1.51 | WP_008234196.1 or WP_044259789.1 | -
DASYN161: CDP-diacylglycerol synthetase (n-C16:1) | CTP + H+ + 1,2-dihexadec-9-enoyl-sn-glycerol 3-phosphate → CDP-1,2-dihexadec-9-enoylglycerol + Diphosphate | cytosol | 2.7.7.41 | WP_008234034.1 | -
PGSA161: Phosphatidylglycerol synthase (n-C16:1) | CDP-1,2-dihexadec-9-enoylglycerol + Glycerol 3-phosphate → CMP + H+ + Phosphatidylglycerophosphate (dihexadec-9-enoyl, n-C16:1) | cytosol | 2.7.8.5 | WP_008235023.1 | -
G3PAT180: Glycerol-3-phosphate acyltransferase (C18:0) | Glycerol 3-phosphate + Octadecanoyl-ACP (n-C18:0ACP) → 1-octadecanoyl-sn-glycerol 3-phosphate + Acyl carrier protein | cytosol | 2.3.1.15 | WP_008234190.1 or WP_044304903.1 | -
AGPAT180: 1-octadecanoyl-sn-glycerol 3-phosphate O-acyltransferase (n-C18:0) | 1-octadecanoyl-sn-glycerol 3-phosphate + Octadecanoyl-ACP (n-C18:0ACP) → Acyl carrier protein + 1,2-dioctadecanoyl-sn-glycerol 3-phosphate | cytosol | 2.3.1.51 | WP_008234196.1 or WP_044259789.1 | -
DASYN180: CDP-diacylglycerol synthetase (n-C18:0) | CTP + H+ + 1,2-dioctadecanoyl-sn-glycerol 3-phosphate → CDP-1,2-dioctadecanoylglycerol + Diphosphate | cytosol | 2.7.7.41 | WP_008234034.1 | -
CDAPPA180: CDP-Diacylglycerol pyrophostatase (n-C18:0) | CDP-1,2-dioctadecanoylglycerol + H2O → CMP + 2 H+ + 1,2-dioctadecanoyl-sn-glycerol 3-phosphate | cytosol | 3.6.1.26 | - | -
G3PAT181: Glycerol-3-phosphate acyltransferase (C18:1) | Glycerol 3-phosphate + Cis-octadec-11-enoyl-[acyl-carrier protein] (n-C18:1) → 1-octadec-11-enoyl-sn-glycerol 3-phosphate + Acyl carrier protein | cytosol | 2.3.1.15 | WP_008234190.1 or WP_044304903.1 | -
G3PD1: Glycerol-3-phosphate dehydrogenase (NAD) | Glycerol 3-phosphate + Nicotinamide adenine dinucleotide ⇌ Dihydroxyacetone phosphate + H+ + Nicotinamide adenine dinucleotide - reduced | cytosol | 1.1.1.94 | WP_008231495.1 | -
LPLIPAL2A140: Lysophospholipase L2 (2-acylglycerophosphotidate, n-C14:0) | 2-tetradecanoyl-sn-glycerol 3-phosphate + H2O → Glycerol 3-phosphate + 2 H+ + Tetradecanoate (n-C14:0) | cytosol | 3.1.1.5 | WP_008236036.1 | -
LPLIPAL2A161: Lysophospholipase L2 (2-acylglycerophosphotidate, n-C16:1) | 2-hexadec-9-enoyl-sn-glycerol 3-phosphate + H2O → Glycerol 3-phosphate + 2 H+ + Hexadecenoate (n-C16:1) | cytosol | - | WP_008236036.1 | -
LPLIPAL2A180: Lysophospholipase L2 (2-acylglycerophosphotidate, n-C18:0) | 2-octadecanoyl-sn-glycerol 3-phosphate + H2O → Glycerol 3-phosphate + 2 H+ + Octadecanoate (n-C18:0) | cytosol | 3.1.1.5 | WP_008236036.1 | -
LPLIPAL2A181: Lysophospholipase L2 (2-acylglycerophosphotidate, n-C18:1) | 2-octadec-11-enoyl-sn-glycerol 3-phosphate + H2O → Glycerol 3-phosphate + 2 H+ + Octadecenoate (n-C18:1) | cytosol | - | WP_008236036.1 | -
LPLIPAL2G160: Lysophospholipase L2 (2-acylglycerophosphoglycerol, n-C16:0) | 2-Acyl-sn-glycero-3-phosphoglycerol (n-C16:0) + H2O → Glycerophosphoglycerol + H+ + Hexadecanoate (n-C16:0) | cytosol | - | WP_008236036.1 | -
GPDDA4: Glycerophosphodiester phosphodiesterase (Glycerophosphoglycerol) | Glycerophosphoglycerol + H2O → Glycerol + Glycerol 3-phosphate + H+ | cytosol | 3.1.4.46 | - | -
PAPA160pp: Phosphatidate phosphatase (periplasmic, n-C16:0) | H2O + 1,2-dihexadecanoyl-sn-glycerol 3-phosphate → 1,2-Diacyl-sn-glycerol (dihexadecanoyl, n-C16:0) + Phosphate | periplasm | 3.1.3.4 | - | -
PGPP160pp: Phosphatidylglycerol phosphate phosphatase (periplasm, n-C16:0) | H2O + Phosphatidylglycerophosphate (dihexadecanoyl, n-C16:0) → Phosphatidylglycerol (dihexadecanoyl, n-C16:0) + Phosphate | periplasm | 3.1.3.27 | - | -
PLIPA1G160pp: Phospholipase A1 (phosphatidylglycerol, n-C16:0) (periplasm) | H2O + Phosphatidylglycerol (dihexadecanoyl, n-C16:0) → 2-Acyl-sn-glycero-3-phosphoglycerol (n-C16:0) + H+ + Hexadecanoate (n-C16:0) | periplasm | - | - | -
PGPP161pp: Phosphatidylglycerol phosphate phosphatase (periplasm, n-C16:1) | H2O + Phosphatidylglycerophosphate (dihexadec-9-enoyl, n-C16:1) → Phosphatidylglycerol (dihexadec-9-enoyl, n-C16:1) + Phosphate | periplasm | 3.1.3.27 | - | -
CLPNS161pp: Cardiolipin synthase (periplasmic, n-C16:1) | 2 Phosphatidylglycerol (dihexadec-9-enoyl, n-C16:1) ⇌ Cardiolipin (tetrahexadec-9-enoyl, n-C16:1) + Glycerol | periplasm | - | - | -
CLPNH161pp: Cardiolipin hydrolase (periplasm, n-C16:1) | Cardiolipin (tetrahexadec-9-enoyl, n-C16:1) + H2O → H+ + 1,2-dihexadec-9-enoyl-sn-glycerol 3-phosphate + Phosphatidylglycerol (dihexadec-9-enoyl, n-C16:1) | periplasm | - | - | -
PLIPA1A161pp: Phospholipase A1 (phosphatidate, n-C16:1) (periplasm) | H2O + 1,2-dihexadec-9-enoyl-sn-glycerol 3-phosphate → 2-hexadec-9-enoyl-sn-glycerol 3-phosphate + Hexadecenoate (n-C16:1) | periplasm | - | - | -
CLPNS181pp: Cardiolipin synthase (periplasmic, n-C18:1) | 2 Phosphatidylglycerol (dioctadec-11-enoyl, n-C18:1) ⇌ Cardiolipin (tetraoctadec-11-enoyl, n-C18:1) + Glycerol | periplasm | - | - | -
CLPNH181pp: Cardiolipin hydrolase (periplasm, n-C18:1) | Cardiolipin (tetraoctadec-11-enoyl, n-C18:1) + H2O → H+ + 1,2-dioctadec-11-enoyl-sn-glycerol 3-phosphate + Phosphatidylglycerol (dioctadec-11-enoyl, n-C18:1) | periplasm | - | - | -
PLIPA1A181pp: Phospholipase A1 (phosphatidate, n-C18:1) (periplasm) | H2O + 1,2-dioctadec-11-enoyl-sn-glycerol 3-phosphate → 2-octadec-11-enoyl-sn-glycerol 3-phosphate + Octadecenoate (n-C18:1) | periplasm | - | - | -
PGPP181pp: Phosphatidylglycerol phosphate phosphatase (periplasm, n-C18:1) | H2O + Phosphatidylglycerophosphate (dioctadec-11-enoyl, n-C18:1) → Phosphatidylglycerol (dioctadec-11-enoyl, n-C18:1) + Phosphate | periplasm | 3.1.3.27 | - | -
PLIPA1A120pp: Phospholipase A1 (phosphatidate, n-C12:0) (periplasm) | H2O + 1,2-didodecanoyl-sn-glycerol 3-phosphate → 2-dodecanoyl-sn-glycerol 3-phosphate + Dodecanoate (n-C12:0) | periplasm | 3.1.1.32 | - | -
PLIPA1A140pp: Phospholipase A1 (phosphatidate, n-C14:0) (periplasm) | H2O + 1,2-ditetradecanoyl-sn-glycerol 3-phosphate → 2-tetradecanoyl-sn-glycerol 3-phosphate + Tetradecanoate (n-C14:0) | periplasm | 3.1.1.32 | - | -
PLIPA1A180pp: Phospholipase A1 (phosphatidate, n-C18:0) (periplasm) | H2O + 1,2-dioctadecanoyl-sn-glycerol 3-phosphate → 2-octadecanoyl-sn-glycerol 3-phosphate + Octadecanoate (n-C18:0) | periplasm | 3.1.1.32 | - | -
PLIPA1E120pp: Phospholipase A1 (phosphatidylethanolamine, n-C12:0) (periplasm) | H2O + Phosphatidylethanolamine (didodecanoyl, n-C12:0) → 2-Acyl-sn-glycero-3-phosphoethanolamine (n-C12:0) + Dodecanoate (n-C12:0) + H+ | periplasm | - | - | -
PLIPA1E140pp: Phospholipase A1 (phosphatidylethanolamine, n-C14:0) (periplasm) | H2O + Phosphatidylethanolamine (ditetradecanoyl, n-C14:0) → 2-Acyl-sn-glycero-3-phosphoethanolamine (n-C14:0) + H+ + Tetradecanoate (n-C14:0) | periplasm | - | - | -
PLIPA1E141pp: Phospholipase A1 (phosphatidylethanolamine, n-C14:1) (periplasm) | H2O + Phosphatidylethanolamine (ditetradec-7-enoyl, n-C14:1) → 2-Acyl-sn-glycero-3-phosphoethanolamine (n-C14:1) + H+ + Tetradecenoate (n-C14:1) | periplasm | - | - | -
PLIPA1E160pp: Phospholipase A1 (phosphatidylethanolamine, n-C16:0) (periplasm) | H2O + Phosphatidylethanolamine (dihexadecanoyl, n-C16:0) → 2-Acyl-sn-glycero-3-phosphoethanolamine (n-C16:0) + H+ + Hexadecanoate (n-C16:0) | periplasm | 3.1.1.32 | - | -
PLIPA1E161pp: Phospholipase A1 (phosphatidylethanolamine, n-C16:1) (periplasm) | H2O + Phosphatidylethanolamine (dihexadec-9enoyl, n-C16:1) → 2-Acyl-sn-glycero-3-phosphoethanolamine (n-C16:1) + H+ + Hexadecenoate (n-C16:1) | periplasm | - | - | -
PLIPA1E180pp: Phospholipase A1 (phosphatidylethanolamine, n-C18:0) (periplasm) | H2O + Phosphatidylethanolamine (dioctadecanoyl, n-C18:0) → 2-Acyl-sn-glycero-3-phosphoethanolamine (n-C18:0) + H+ + Octadecanoate (n-C18:0) | periplasm | 3.1.1.32 | - | -